beta-Alanine metabolism - Candidatus Velamenicoccus archaeovorus
KEGG pathway vai00410
Organism: Candidatus Velamenicoccus archaeovorus (Prokaryotes > Bacteria > Omnitrophota > Velamenicoccus)
The steps and any description are KEGG's general ones. This genome's genes are matched to them by orthology.
Only part of this genome's gene assignments is listed here.
Class: Metabolism > Metabolism of other amino acids

Reactions
beta-Alanine => Pantothenate. ATP + (R)-Pantoate + beta-Alanine <=> AMP + Diphosphate + Pantothenate (R02473, EC 6.3.2.1). Catalysed by pantoate--beta-alanine ligase: BU251_05275.
L-Aspartate => beta-Alanine. L-Aspartate <=> beta-Alanine + CO2 (R00489, EC 4.1.1.11). Catalysed by aspartate 1-decarboxylase: BU251_02110.
